One subsystem of Gut microbiome atlas model msp_1020, a genome-scale metabolic model of unclassified Lachnospiraceae (metagenomic species pangenome msp_1020): 5 reactions.
The model file names no subsystems; reactions are grouped by the subsystem or pathway that their identifiers have in BiGG, VMH, KEGG or MetaCyc, so a group may be only a fragment of its pathway.

1. gamma-Amino-gamma-cyanobutanoate aminohydrolase, EC 3.5.5.1
   NH3 + L-Glutamate -> 2 H2O + H+ + 4-Amino-4-cyanobutanoic acid  (cytosol)

2. amygdalin beta-glucosidase, EC 3.2.1.117
   H2O + (R)-Amygdalin -> D-Glucose + (R)-Prunasin  (cytosol)

3. (R)-Prunasin beta-D-glucohydrolase, EC 3.2.1.118
   H2O + (R)-Prunasin -> D-Glucose + Mandelonitrile  (cytosol)

4. alpha-Aminopropiononitrile aminohydrolase, EC 3.5.5.1
   NH3 + Alanine -> 2 H2O + H+ + alpha-Aminopropiononitrile  (cytosol)

5. nitrilase, EC 3.5.5.1
   NH3 + L-Alanine -> 2 H2O + H+ + alpha-Aminopropiononitrile  (cytosol)

Subsystem: Cyanoamino acid metabolism